UDP-N-acetyl-alpha-D-glucosamine biosynthesis in Methanofollis aquaemaris

Class: Nucleotide-sugar biosynthesis. Proteins placed by automatic annotation (unreviewed entries).

Sub-pathway: UDP-N-acetyl-alpha-D-glucosamine from N-acetyl-alpha-D-glucosamine 1-phosphate
Step 1 of 1: UDP-N-acetylglucosamine diphosphorylase (EC 2.7.7.23); glucosamine-1-phosphate N-acetyltransferase (EC 2.3.1.157). Genes: RJ40_07025 (A0A8A3S5D7), RJ40_07020 (A0A8A3S6C5)
  N-acetyl-alpha-D-glucosamine 1-phosphate + UTP + H(+) = UDP-N-acetyl-alpha-D-glucosamine + diphosphate [RHEA:13509]
  alpha-D-glucosamine 1-phosphate + acetyl-CoA = N-acetyl-alpha-D-glucosamine 1-phosphate + CoA + H(+) [RHEA:13725]
